One subsystem of 2697499.4 (emmamglass/ProbioticsAndWomensHealth), a genome-scale metabolic model of Dietzia massiliensis: 11 reactions and 4 genes.
The model file names no subsystems; reactions are grouped by the subsystem or pathway that their identifiers have in BiGG, VMH, KEGG or MetaCyc, so a group may be only a fragment of its pathway.
The model names genes by KEGG entries, such as mfj:MFLOJ_07610. These are probably homologs, not this organism's own genes.

- 1,3,4,6-Tetrachloro-1,4-cyclohexadiene + H2O <-> H+ + Cl- + 2,4,5-Trichloro-2,5-cyclohexadiene-1-ol in the cytosol. 1,3,4,6-Tetrachloro-1,4-cyclohexadiene chlorohydrolase (EC 3.8.1.5), encoded by mfj:MFLOJ_07610.
- 2,4,5-Trichloro-2,5-cyclohexadiene-1-ol + H2O <-> Cl- + 2,5-Dichloro-2,5-cyclohexadiene-1,4-diol + H+ in the cytosol. LINB2-RXN (EC 3.8.1.5), encoded by mfj:MFLOJ_07610.
- beta-BHC + H2O <-> beta-2,3,4,5,6-Pentachlorocyclohexanol + H+ + Cl- in the cytosol. beta-hexachlorocyclohexane halidohydrolase (EC 3.8.1.5), encoded by mfj:MFLOJ_07610.
- H2O + beta-2,3,4,5,6-Pentachlorocyclohexanol <-> beta-2,3,5,6-Tetrachloro-1,4-cyclohexanediol + H+ + Cl- in the cytosol. beta-2,3,4,5,6-Pentachlorocyclohexanol halidohydrolase (EC 3.8.1.5), encoded by mfj:MFLOJ_07610.
- 3-Chloro-cis,cis-muconate + H+ <-> Protoanemonin + CO2 + Cl- in the cytosol. rxn03691 (EC 5.5.1.1), encoded by dlu:A6035_05595.
- Protoanemonin + H2O <-> cis-Acetylacrylate + H+ in the cytosol. Protoanemonin lactonohydrolase (EC 3.1.1.45), encoded by agv:OJF2_09850.
- 4-Chlorocatechol + O2 -> 5-Chloro-2-hydroxymuconic semialdehyde + H+ in the cytosol. rxn03706 (EC 1.13.11.2), encoded by dit:C3V38_07255.
- trans-4-Carboxymethylenebut-2-en-4-olide + H2O <-> Maleylacetate + H+ in the cytosol. 4-carboxymethylenebut-2-en-4-olide lactonohydrolase (EC 3.1.1.45), encoded by agv:OJF2_09850.
- 4-Carboxymethylenebut-2-en-4-olide + H2O <-> H+ + Maleylacetate in the cytosol. 4-Carboxymethylenebut-2-en-4-olide lactonohydrolase (EC 3.1.1.45), encoded by agv:OJF2_09850.
- 2,5-Dichloro-carboxymethylenebut-2-en-4-olide + H2O -> 2,5-Dichloro-4-oxohex-2-enedioate + H+ in the cytosol. 4-carboxymethylenebut-2-en-4-olide lactonohydrolase (EC 3.1.1.45), encoded by agv:OJF2_09850.
- 2,3,5-Trichlorodienelactone + H2O -> 2,3,5-Trichloromaleylacetate + H+ in the cytosol. 2,3,5-trichlorodienelactone lactonohydrolase (EC 3.1.1.45), encoded by agv:OJF2_09850.

Genes: mfj:MFLOJ_07610, dit:C3V38_07255, agv:OJF2_09850, dlu:A6035_05595

Subsystem: Chlorocyclohexane and chlorobenzene degradation